One subsystem of EMBL GEMs Effusibacillus pohliae DSM 22757, a genome-scale metabolic model of Effusibacillus pohliae DSM 22757: 11 reactions and 7 genes.
The model file names no subsystems; reactions are grouped by the subsystem or pathway that their identifiers have in BiGG, VMH, KEGG or MetaCyc, so a group may be only a fragment of its pathway.

1. Aldehyde dehydrogenase  propanal  NAD
   H2O + NAD+ + Propanal => 2 H+ + NADH + Propionate (n-C3:0)  (cytosol)
   Genes: WP_018132294.1

2. Aldehyde dehydrogenase  aminoacetaldehyde  NAD
   H2O + NAD+ + Aminoacetaldehyde => Glycine + H+ + NADH  (cytosol)
   Genes: WP_018132294.1

3. Aldehyde dehydrogenase  hexanal  NAD, EC 1.2.1.3, 1.2.1.36, 1.2.1.48
   H2O + NAD+ + Hexanal => 2 H+ + Hexanoate (n-C6:0) + NADH  (cytosol)
   Genes: WP_018132294.1

4. Arabinose reductase, EC 1.1.1.2, 1.1.1.21
   L-Arabinose + H+ + NADPH <=> NADP+ + L Arabinitol  (cytosol)
   Genes: WP_018131037.1

5. FORAMD, EC 3.5.1.49
   H2O + Formamide => Formate + Ammonium  (cytosol)

6. Glyoxalate carboligase, EC 4.1.1.47
   2 Glyoxylate + H+ => CO2 + 2 Hydroxy 3 oxopropanoate  (cytosol)

7. 2 hydroxy 3 oxopropionate reductase  NAD, EC 1.1.1, 1.1.1.60
   (R)-Glycerate + NAD+ <=> H+ + NADH + 2 Hydroxy 3 oxopropanoate  (cytosol)
   Genes: WP_018131654.1

8. Inositol catabolic reactions  lumped
   ATP + 2-Inosose => ADP + Dihydroxyacetone phosphate + 2 H+ + Malonate semialdehyde  (cytosol)

9. Methyl cis aconitase
   2-Methylcitrate <=> Methylisocitrate  (cytosol)

10. Succinate dehydrogenase
   FADH2 [cytosol] + 2 H+ [extracellular space] + Menaquinone 7 [cytosol] => FAD [cytosol] + 2 H+ [cytosol] + Menaquinol 7 [cytosol]
   Genes: WP_018131000.1 and WP_018131001.1 and WP_018131002.1

11. Tartrate decarboxylase, EC 4.1.1.73
   H+ + L-tartrate => CO2 + (R)-Glycerate  (cytosol)
   Genes: WP_018132692.1

Genes: WP_018132294.1, WP_018131037.1, WP_018131654.1, WP_018131000.1, WP_018131001.1, WP_018131002.1, WP_018132692.1

Subsystem: Carbohydrates and related molecules